# Photosynthesis > photophosphorylation > photosystem II > assembly > stabilizing factor (Psb33)

Organism: Allium sativum
Source: MapMan bin assignment (PLAZA 5.0)

Genes assigned to this bin (1):
- Asa5G01172

Identifier: 1.1.1.3.13
Parent bin: Photosynthesis > photophosphorylation > photosystem II > assembly
